Peptidoglycan recycling in Pseudomonas syringae

Class: Cell wall biogenesis. Proteins placed by automatic annotation (unreviewed entries).

Member: anhydro-N-acetylmuramic acid kinase (EC 2.7.1.170). Genes: anmK (IV01_19970, A0A085VD77)
  1,6-anhydro-N-acetyl-beta-muramate + ATP + H2O = N-acetyl-D-muramate 6-phosphate + ADP + H(+) [RHEA:24952]
Member: UDP-N-acetylmuramate L-alanyl-gamma-D-glutamyl-meso-2,6-diaminoheptanedioate ligase (EC 6.3.2.45). Genes: mpl (IV01_04280, A0A085VPE3)
  UDP-N-acetyl-alpha-D-muramate + L-alanyl-gamma-D-glutamyl-meso-2,6-diaminopimelate + ATP = UDP-N-acetyl-alpha-D-muramoyl-L-alanyl-gamma-D-glutamyl-meso-2,6-diaminopimelate + ADP + phosphate + H(+) [RHEA:29563]
Other members. Genes: nagZ (IV01_19625, A0A085VDQ3)
